Trichuris-muris-Bay-2023-iTMU798 (StochasticBiology/MROs): Reactions with no subsystem (part 2 of 2)
Organism: Trichuris muris
295 reactions and 210 genes.

- NADPH + H(+) + (2E)-tetradecenoyl-CoA → NADP(+) + tetradecanoyl-CoA in the mitochondria. RHEA:44968, encoded by TMUE_3000012291.
- NADPH + (2E)-hexadecenoyl-CoA + H(+) → NADP(+) + hexadecanoyl-CoA in the mitochondria. RHEA:36143, encoded by TMUE_3000012291.
- malonyl-CoA + hexadecanoyl-CoA + H(+) → CO2 + CoA + 3-oxooctadecanoyl-CoA in the cytosol. RHEA:35315, encoded by TMUE_3000013565.
- NADPH + H(+) + (2E)-dodecenoyl-CoA → dodecanoyl-CoA + NADP(+) in the mitochondria. RHEA:44964, encoded by TMUE_3000012291.
- NADPH + H(+) + (2E)-octadecenoyl-CoA → NADP(+) + octadecanoyl-CoA in the cytosol. RHEA:35351, encoded by TMUE_3000012291.
- (R)-carnitine + octadecanoyl-CoA → CoA + O-octadecanoyl-(R)-carnitine in the cytosol. RHEA:44840, encoded by TMUE_1000004398.
- ATP + octadecanoate + CoA → AMP + diphosphate + octadecanoyl-CoA in the cytosol. RHEA:33615, encoded by TMUE_0000000026 or TMUE_2000007627 or TMUE_3000014436 or TMUE_2000006926 or TMUE_3000013113 or TMUE_0000002272 or TMUE_2000010305 or TMUE_3000013218.
- FAD + H(+) + hexacosanoyl-CoA → FADH2 + (2E)-hexacosenoyl-CoA in the mitochondria. RHEA:48216, encoded by TMUE_0000001764 or TMUE_1000005908.
- H2O + (2E)-hexacosenoyl-CoA → (3R)-hydroxyhexacosanoyl-CoA in the mitochondria. RHEA:39211, encoded by TMUE_3000012508 or TMUE_1000003726.
- NAD(+) + (3R)-hydroxyhexacosanoyl-CoA → NADH + H(+) + 3-oxohexacosanoyl-CoA in the mitochondria. WBPTMR0405, encoded by TMUE_3000011978.
- CoA + 3-oxohexacosanoyl-CoA → acetyl-CoA + tetracosanoyl-CoA in the mitochondria. WBPTMR0386, encoded by TMUE_1000004080 or TMUE_3000011782.
- FAD + H(+) + tetracosanoyl-CoA → FADH2 + (2E)-tetracosenoyl-CoA in the mitochondria. RHEA:47232, encoded by TMUE_0000001764 or TMUE_1000005908.
- H2O + (2E)-tetracosenoyl-CoA → (3R)-hydroxytetracosanoyl-CoA in the mitochondria. RHEA:39199, encoded by TMUE_3000012508 or TMUE_1000003726.
- NAD(+) + (3R)-hydroxytetracosanoyl-CoA → NADH + H(+) + 3-oxotetracosanoyl-CoA in the mitochondria. WBPTMR0387, encoded by TMUE_3000011978.
- CoA + 3-oxotetracosanoyl-CoA → acetyl-CoA + docosanoyl-CoA in the mitochondria. WBPTMR0401, encoded by TMUE_1000004080 or TMUE_3000011782.
- ATP + CoA + tetracosanoate → AMP + diphosphate + tetracosanoyl-CoA in the cytosol. RHEA:33639, encoded by TMUE_0000000026 or TMUE_2000007627 or TMUE_3000014436 or TMUE_2000006926 or TMUE_3000013113 or TMUE_0000002272 or TMUE_2000010305 or TMUE_3000013218.
- CoA + 3-oxooctadecanoyl-CoA → acetyl-CoA + hexadecanoyl-CoA in the mitochondria. RHEA:35279, encoded by no_gene_association.
- ATP + CoA + hexacosanoate → AMP + diphosphate + hexacosanoyl-CoA in the cytosol. RHEA:43748, encoded by TMUE_0000000026 or TMUE_2000007627 or TMUE_3000014436 or TMUE_2000006926 or TMUE_3000013113 or TMUE_0000002272 or TMUE_2000010305.
- ⇌ Glu-asn + 5-L-Glutamyl-L-alanine + Glu-Met + glutamylserine + L-glutamylglutamine in the cytosol. Sink, encoded by no_gene_association.
- H2O + dihydroxyacetone phosphate → dihydroxyacetone + phosphate in the cytosol. RHEA:51728, encoded by TMUE_2000007062 or TMUE_2000009453 or TMUE_2000009450 or TMUE_3000013529 or TMUE_2000008421 or TMUE_2000006140 or TMUE_3000011580 or TMUE_3000013257 or TMUE_3000013946 or TMUE_2000006135.
- H2O + a 1,2-diacyl-sn-glycero-3-phosphocholine → a 1-acyl-sn-glycero-3-phosphocholine + H(+) + a long-chain fatty acid in the cytosol. RHEA:15801 (EC 3.1.1.4), encoded by TMUE_3000014663 or TMUE_3000011432 or TMUE_3000012942 or TMUE_2000008503 or TMUE_1000003830 or TMUE_3000012943.
- 0.005009 a 1,2-diacyl-sn-glycero-3-phospho-L-serine + 0.359684 a 1,2-diacyl-sn-glycero-3-phosphoethanolamine + 0.313837 a 1,2-diacyl-sn-glycero-3-phosphocholine + 0.015693 a 1,2-diacyl-sn-glycero-3-phospho-(1D-myo-inositol) + 0.076233 1-O-(1Z-alkenyl)-2-acyl-sn-glycero-3-phosphoethanolamine + 0.015689 a 1-acyl-sn-glycero-3-phosphocholine + 0.079557 sphingomyelin + 0.015696 a cardiolipin + 0.009698 1-O-alkyl-2-acyl-sn-glycero-3-phosphocholine + 0.108903 1-O-alkyl-2-acyl-sn-glycero-3-phosphoethanolamine → Phospholipids in the cytosol. Phospholipids assembly, encoded by no_gene_association.
- H2O + a 1-acyl-sn-glycero-3-phosphocholine → choline + a 1-acyl-sn-glycero-3-phosphate + H(+) in the cytosol. RHEA:38995 (EC 3.1.4.4), encoded by TMUE_3000011423 or TMUE_1000004078 or TMUE_1000004511.
- a 1,2-diacyl-sn-glycero-3-phosphocholine + L-serine ⇌ a 1,2-diacyl-sn-glycero-3-phospho-L-serine + choline in the cytosol. RHEA:45088, encoded by TMUE_3000012534.
- an acyl-CoA + a 1-acyl-sn-glycero-3-phospho-L-serine ⇌ a 1,2-diacyl-sn-glycero-3-phospho-L-serine + CoA in the cytosol. RHEA:33191 (EC 2.3.1.n6), encoded by TMUE_1000005253.
- ATP + CoA + a long-chain fatty acid → an acyl-CoA + AMP + diphosphate in the cytosol. RHEA:15421 (EC 6.2.1.3), encoded by TMUE_0000000026 or TMUE_2000007627 or TMUE_3000014436 or TMUE_2000006926 or TMUE_3000013113 or TMUE_0000002272 or TMUE_2000010305.
- an acyl-CoA + sphinganine → H(+) + CoA + an N-acylsphinganine in the cytosol. RHEA:34735, encoded by TMUE_2000008253 or TMUE_0000000391.
- H2O + a diacylglycerol ⇌ H(+) + a monoacylglycerol + a long-chain fatty acid in the cytosol. RHEA:32731 (EC 3.1.1.79), encoded by TMUE_2000009424 or TMUE_2000007034.
- ATP + a monoacylglycerol → ADP + monoacyl-sn-glycerol 3-phosphate + H(+) in the cytosol. RHEA:19293 (EC 2.7.1.94), encoded by TMUE_2000009105.
- H2O + monoacyl-sn-glycerol 3-phosphate → phosphate + a monoacylglycerol in the cytosol. RHEA:46736, encoded by TMUE_1000005117.
- a triacylglycerol + H2O ⇌ a diacylglycerol + H(+) + a long-chain fatty acid in the cytosol. RHEA:12044 (EC 3.1.1.3, 3.1.1.34, 3.1.1.79), encoded by TMUE_2000009424 or TMUE_2000007034.
- H2O + a 1-acyl-sn-glycero-3-phosphoethanolamine → sn-glycero-3-phosphoethanolamine + H(+) + a long-chain fatty acid in the cytosol. RHEA:32967, encoded by TMUE_1000005424 or TMUE_3000013109 or TMUE_1000004271.
- L-homoserine ⇌ 2-oxobutanoate + NH4(+) in the cytosol. RHEA:24923 (EC 4.4.1.1), encoded by TMUE_1000005541.
- ATP + alpha-D-glucose → ADP + alpha-D-glucose 6-phosphate + H(+) in the cytosol. RHEA:36495, encoded by TMUE_2000008220 or TMUE_3000013663 or TMUE_1000005193.
- CDP + phosphoenolpyruvate + H(+) → pyruvate + CTP in the cytosol. RHEA:56952 (EC 2.7.1.40), encoded by TMUE_1000003136 or TMUE_2000009037 or TMUE_0000000835.
- 0.406032 H2O + 0.639534 ATP + 0.304569 UTP + 0.233503 GTP + 0.228426 CTP → 0.406032 ADP + diphosphate + 0.406032 phosphate + 0.406032 H(+) + RNA biomass in the cytosol. RNA synthesis, encoded by (TMUE_0000001283 or TMUE_3000014760) and TMUE_1000003373 and TMUE_0000001459 and TMUE_3000013098 and TMUE_2000009555 and TMUE_1000004704 and TMUE_2000009066 and TMUE_3000011872 and TMUE_3000011615 and TMUE_3000013290 and TMUE_2000010681 and TMUE_2000009715 and TMUE_2000009446 and TMUE_1000004377 and TMUE_3000012131 and TMUE_0000001951 and TMUE_0000001785 and TMUE_0000001952 and TMUE_0000002447.
- IDP + phosphoenolpyruvate + H(+) → pyruvate + ITP in the cytosol. RHEA:56956 (EC 2.7.1.40), encoded by TMUE_1000003136 or TMUE_2000009037 or TMUE_0000000835.
- UDP + phosphoenolpyruvate + H(+) → pyruvate + UTP in the cytosol. RHEA:56948 (EC 2.7.1.40), encoded by TMUE_1000003136 or TMUE_2000009037 or TMUE_0000000835.
- ADP + alpha-D-glucose → AMP + alpha-D-glucose 6-phosphate + H(+) in the cytosol. RHEA:36495, encoded by TMUE_1000003062.
- H2O + a 1,2-diacyl-sn-glycero-3-phospho-(1D-myo-inositol-3,5-bisphosphate) → a 1,2-diacyl-sn-glycero-3-phospho-(1D-myo-inositol-3-phosphate) + phosphate in the cytosol. RHEA:32955, encoded by TMUE_2000009832 or TMUE_0000000687 or TMUE_0000000997.
- H2O + a 1,2-diacyl-sn-glycero-3-phospho-(1D-myo-inositol-4,5-bisphosphate) → phosphate + a 1,2-diacyl-sn-glycero-3-phospho-(1D-myo-inositol-5-phosphate) in the cytosol. RHEA:25674 (EC 3.1.3.78), encoded by TMUE_2000010107.
- H2O + a 1,2-diacyl-sn-glycero-3-phospho-(1D-myo-inositol-3,5-bisphosphate) → phosphate + a 1,2-diacyl-sn-glycero-3-phospho-(1D-myo-inositol-5-phosphate) in the cytosol. RHEA:39019 (EC 3.1.3.95), encoded by TMUE_2000010669 or TMUE_2000008602 or TMUE_2000007672.
- H2O + 1D-myo-inositol 6-phosphate → myo-inositol + phosphate in the cytosol. RHEA:44160 (EC 3.1.3.25), encoded by TMUE_3000010742.
- H2O + sn-glycero-3-phospho-1D-myo-inositol ⇌ sn-glycerol 3-phosphate + myo-inositol + H(+) in the cytosol. RHEA:16501 (EC 3.1.4.44), encoded by TMUE_0000001388 or TMUE_2000008389.
- H2O + 1D-myo-inositol 5-phosphate → myo-inositol + phosphate in the cytosol. RHEA:44156 (EC 3.1.3.25), encoded by TMUE_3000010742.
- 2 ATP + 1D-myo-inositol 1,4,5-trisphosphate ⇌ 1D-myo-inositol 1,3,4,5,6-pentakisphosphate + 2 ADP + 2 H(+) in the cytosol. RHEA:32359 (EC 2.7.1.151), encoded by TMUE_3000011010.
- ATP + a 1,2-diacyl-sn-glycero-3-phospho-(1D-myo-inositol) → ADP + H(+) + a 1,2-diacyl-sn-glycero-3-phospho-(1D-myo-inositol-5-phosphate) in the cytosol. RHEA:44680, encoded by TMUE_3000014079.
- FADH2 + a ubiquinone → FAD + a ubiquinol + H(+) in the mitochondria. RHEA:24052 (EC 1.5.5.1), encoded by TMUE_2000007782.
- a ubiquinol → in the mitochondria. a ubiquinol demand, encoded by no_gene_association.
- H2O + triphosphate → diphosphate + phosphate in the cytosol. RHEA:14157 (EC 3.6.1.25), encoded by no_ortholog.
- ATP + H(+) + molybdopterin → diphosphate + adenylyl-molybdopterin in the cytosol. RHEA:31331 (EC 2.7.7.75), encoded by TMUE_3000012877 or TMUE_0000002228.
- thioredoxin + L-cysteine + Mo-molybdopterin → H2O + L-alanine + thioredoxin disulfide + thio-Mo-molybdopterin in the cytosol. RHEA:42636 (EC 2.8.1.9), encoded by TMUE_3000012654 or TMUE_1000003241.
- ⇌ thio-Mo-molybdopterin in the cytosol. thio-Mo-molybdopterin Sink, encoded by no_gene_association.
- H2O + N(4)-(alpha-D-Glc-(1->2)-alpha-D-Glc-(1->3)-alpha-D-Glc-(1->3)-alpha-D-Man-(1->2)-alpha-D-Man-(1->2)-alpha-D-Man-(1->3)-[alpha-D-Man-(1->2)-alpha-D-Man-(1->3)-[alpha-D-Man-(1->2)-alpha-D-Man-(1->6)]-alpha-D-Man-(1->6)]-beta-D-Man-(1->4)-beta-D-GlcNAc-(1->4)-alpha-D-GlcNAc)-L-asparaginyl-[protein] → beta-D-glucose + N(4)-(alpha-D-Glc-(1->3)-alpha-D-Glc-(1->3)-alpha-D-Man-(1->2)-alpha-D-Man-(1->2)-alpha-D-Man-(1->3)-[alpha-D-Man-(1->2)-alpha-D-Man-(1->3)-[alpha-D-Man-(1->2)-alpha-D-Man-(1->6)]-alpha-D-Man-(1->6)]-beta-D-Man-(1->4)-beta-D-GlcNAc-(1->4)-alpha-D-GlcNAc)-L-asparaginyl-[protein] in the cytosol. RHEA:55988 (EC 3.2.1.106), encoded by TMUE_2000008660.
- ATP + beta-D-glucose → ADP + beta-D-glucose 6-phosphate + H(+) in the cytosol. RHEA:36495, encoded by TMUE_2000008220 or TMUE_1000005193 or TMUE_3000013663.
- ⇌ beta-D-glucose in the cytosol. beta-D-glucose sink, encoded by no_gene_association.
- UDP-N-acetyl-alpha-D-glucosamine + N-acetyl-alpha-D-glucosaminyl-diphosphodolichol → N,N'-diacetylchitobiosyl diphosphodolichol + UDP + H(+) in the cytosol. RHEA:23380 (EC 2.4.1.141), encoded by TMUE_3000013704.
- N,N'-diacetylchitobiosyl diphosphodolichol + GDP-alpha-D-mannose → GDP + beta-D-Man-(1→4)-beta-D-GlcNAc-(1→4)-alpha-D-GlcNAc-diphosphodolichol + H(+) in the cytosol. RHEA:13865 (EC 2.4.1.142), encoded by TMUE_2000010510 or TMUE_0000001598.
- 3-O-[N-acetyl-alpha-D-galactosaminyl]-L-seryl-[protein] + UDP + H(+) → UDP-N-acetyl-alpha-D-galactosamine + L-seryl-[protein] in the cytosol. WBPTMR0612, encoded by TMUE_3000014387.
- UDP-N-acetyl-alpha-D-galactosamine + L-threonyl-[protein] ⇌ 3-O-[N-acetyl-alpha-D-galactosaminyl]-L-threonyl-[protein] + UDP + H(+) in the cytosol. RHEA:52424 (EC 2.4.1.41), encoded by TMUE_2000009326 or TMUE_1000004438 or TMUE_2000007653 or TMUE_0000000052 or TMUE_2000007570 or TMUE_2000006855 or TMUE_0000002320.
- 3-O-[N-acetyl-alpha-D-galactosaminyl]-L-threonyl-[protein] → in the cytosol. N-glycan demand, encoded by no_gene_association.
- H2O + N(4)-(alpha-D-Man-(1->2)-alpha-D-Man-(1->2)-alpha-D-Man-(1->3)-[alpha-D-Man-(1->3)-[alpha-D-Man-(1->2)-alpha-D-Man-(1->6)]-alpha-D-Man-(1->6)]-beta-D-Man-(1->4)-beta-D-GlcNAc-(1->4)-alpha-D-GlcNAc)-L-asparaginyl-[protein] (N-glucan mannose isomer 8A1,2,3B1,3) → D-mannose + N(4)-(alpha-D-Man-(1->2)-alpha-D-Man-(1->3)-[alpha-D-Man-(1->3)-[alpha-D-Man-(1->6)]-alpha-D-Man-(1->2)-alpha-D-Man-(1->6)]-beta-D-Man-(1->4)-beta-D-GlcNAc-(1->4)-beta-D-GlcNAc)-L-asparaginyl-[protein] (N-glucan mannose isomer 7A1,2,3B1) in the cytosol. RHEA:56032, encoded by TMUE_1000005595.
- H2O + N(4)-(alpha-D-Man-(1->2)-alpha-D-Man-(1->3)-[alpha-D-Man-(1->3)-[alpha-D-Man-(1->6)]-alpha-D-Man-(1->2)-alpha-D-Man-(1->6)]-beta-D-Man-(1->4)-beta-D-GlcNAc-(1->4)-beta-D-GlcNAc)-L-asparaginyl-[protein] (N-glucan mannose isomer 7A1,2,3B1) → D-mannose + N(4)-(alpha-D-Man-(1->2)-alpha-D-Man-(1->3)-[alpha-D-Man-(1->3)-[alpha-D-Man-(1->6)]-alpha-D-Man-(1->6)]-beta-D-Man-(1->4)-beta-D-GlcNAc-(1->4)-beta-D-GlcNAc)-L-asparaginyl-[protein] (N-glucan mannose isomer 6A1,2,3) in the cytosol. RHEA:56036, encoded by TMUE_3000014314.
- H2O + N(4)-(alpha-D-Man-(1->2)-alpha-D-Man-(1->3)-[alpha-D-Man-(1->3)-[alpha-D-Man-(1->6)]-alpha-D-Man-(1->6)]-beta-D-Man-(1->4)-beta-D-GlcNAc-(1->4)-beta-D-GlcNAc)-L-asparaginyl-[protein] (N-glucan mannose isomer 6A1,2,3) → D-mannose + N(4)-(alpha-D-Man-(1->3)-[alpha-D-Man-(1->3)-[alpha-D-Man-(1->6)]-alpha-D-Man-(1->6)]-beta-D-Man-(1->4)-beta-D-GlcNAc-(1->4)-beta-D-GlcNAc)-L-asparaginyl-[protein] (N-glucan mannose isomer 5A1,2) in the cytosol. RHEA:56040, encoded by TMUE_1000005595.
- di-trans,poly-cis-polyprenyl diphosphate + H2O → diphosphate + di-trans,cis-polyprenol in the cytosol. WBPTMR0623, encoded by no_gene_association.
- NADPH + H(+) + di-trans,cis-polyprenol → NADP(+) + di-trans,poly-cis-dolichol in the cytosol. RHEA:34279 (EC 1.3.1.94), encoded by TMUE_2000009231.
- GDP-L-fucose + N(4)-{beta-D-GlcNAc-(1->2)-alpha-D-Man-(1->3)-[beta-D-GlcNAc-(1->2)-alpha-D-Man-(1->6)]-beta-D-Man-(1->4)-beta-D-GlcNAc-(1->4)-beta-D-GlcNAc}-L-asparaginyl-[protein] ⇌ GDP + H(+) + N(4)-{beta-D-GlcNAc-(1->2)-alpha-D-Man-(1->3)-[beta-D-GlcNAc-(1->2)-alpha-D-Man-(1->6)]-beta-D-Man-(1->4)-beta-D-GlcNAc-(1->4)-[(1->4)-alpha-L-Fuc]-beta-D-GlcNAc}-L-asparaginyl-[protein] in the cytosol. RHEA:24444 (EC 2.4.1.214), encoded by TMUE_1000005877 or TMUE_2000007422 or TMUE_0000000896.
- 0.84348 chitin + 0.05217 N(4)-{beta-D-GlcNAc-(1->2)-alpha-D-Man-(1->3)-[beta-D-GlcNAc-(1->2)-alpha-D-Man-(1->6)]-beta-D-Man-(1->4)-beta-D-GlcNAc-(1->4)-[(1->4)-alpha-L-Fuc]-beta-D-GlcNAc}-L-asparaginyl-[protein] + 0.05217 N(4)-{beta-D-GlcNAc-(1->2)-alpha-D-Man-(1->3)-[beta-D-GlcNAc-(1->2)-alpha-D-Man-(1->6)]-beta-D-Man-(1->4)-beta-D-GlcNAcl-(1->4)-[alpha-L-Fuc-(1->6)]-beta-D-GlcNAc}-L-asparaginyl-[protein] + 0.05217 N(4)-{beta-D-GlcNAc-(1->2)-[beta-D-GlcNAc-(1->4)]-alpha-D-Man-(1->3)-[beta-D-GlcNAc-(1->2)-alpha-D-Man-(1->6)]-beta-D-Man-(1->4)-beta-D-GlcNAcl-(1->4)-beta-D-GlcNAc}-L-asparaginyl-[protein] → 0.156518 L-asparagine + Glycan pool in the cytosol. Glycan pooling, encoded by no_gene_association.
- a peptide + L-asparagine ⇌ H2O + L-asparaginyl-[protein] in the cytosol. WBPTMR0622, encoded by no_gene_association.
- UDP-N-acetyl-alpha-D-glucosamine + L-threonyl-[protein] ⇌ 3-O-(N-acetyl-beta-D-glucosaminyl)-L-threonyl-[protein] + UDP + H(+) in the cytosol. RHEA:48908 (EC 2.4.1.255), encoded by TMUE_2000008946 or TMUE_3000013462.
- 3-O-(N-acetyl-beta-D-glucosaminyl)-L-threonyl-[protein] → in the cytosol. N-glycan demand, encoded by no_gene_association.
- H2O + N-acetyl-L-phenylalanine ⇌ L-phenylalanine + acetate in the cytosol. RHEA:54188, encoded by TMUE_3000013059 or TMUE_3000011072.
- H2O + 2''-O-acetyl-ADP-D-ribose ⇌ ADP-D-ribose + H(+) + acetate in the cytosol. RHEA:57060 (EC 3.1.1.106), encoded by TMUE_3000014101.
- NAD(+) + 2-oxobutanoate + CoA → propanoyl-CoA + CO2 + NADH in the mitochondria. RHEA:33223, encoded by (TMUE_2000010662 or TMUE_0000000412) and TMUE_1000003979 and TMUE_3000013995 and (TMUE_0000001263 or TMUE_1000005297).
- propanoyl-CoA + (R)-carnitine → CoA + O-propanoyl-(R)-carnitine in the cytosol. RHEA:44976, encoded by TMUE_1000004398.
- CoA + O-propanoyl-(R)-carnitine → propanoyl-CoA + (R)-carnitine in the mitochondria. RHEA:44976, encoded by TMUE_3000013862 or TMUE_0000001682.
- S-adenosyl-L-methionine + L-histidyl-[translation elongation factor 2] ⇌ S-methyl-5'-thioadenosine + H(+) + 2-[(3S)-amino-3-carboxypropyl]-L-histidyl-[translation elongation factor 2] in the cytosol. RHEA:36783 (EC 2.5.1.108), encoded by TMUE_2000008584.
- S-methyl-5'-thioadenosine → in the cytosol. S-methyl-5-thioadenosine demand, encoded by no_gene_association.
- 3 S-adenosyl-L-methionine + 2-[(3S)-amino-3-carboxypropyl]-L-histidyl-[translation elongation factor 2] ⇌ 3 S-adenosyl-L-homocysteine + 3 H(+) + diphthine-[translation elongation factor 2] in the cytosol. RHEA:36415 (EC 2.1.1.98), encoded by TMUE_1000004005.
- diphthine-[translation elongation factor 2] → in the cytosol. diphthine-[translation elongation factor 2] demand, encoded by no_gene_association.
- H2O + UDP → phosphate + H(+) + UMP in the cytosol. RHEA:36799 (EC 3.6.1.6), encoded by TMUE_1000005191 or TMUE_2000010427 or TMUE_0000002218.
- H2O + psi-UMP ⇌ pseudouridine + phosphate in the cytosol. RHEA:10944 (EC 3.1.3.96), encoded by TMUE_3000011679 or TMUE_1000005721 or TMUE_1000003983.
- thioredoxin + H2O2 → 2 H2O + thioredoxin disulfide in the mitochondria. RHEA:63528, encoded by TMUE_2000006980 or TMUE_2000006617 or TMUE_1000003391 or TMUE_2000009340.
- all-trans-retinol + hexadecanoyl-CoA ⇌ all-trans-retinyl hexadecanoate + CoA in the cytosol. RHEA:38175, encoded by TMUE_3000013266.
- all-trans-retinyl hexadecanoate ⇌ in the cytosol. all-trans-retinyl hexadecanoate sink, encoded by no_gene_association.
- all-trans-retinoate → in the cytosol. all-trans-retinoate demand, encoded by no_gene_association.
- ⇌ all-trans-retinol in the extracellular Space. all-trans-retinol exchange, encoded by no_gene_association.
- L-selenocysteinyl-tRNA(Sec) + 2.324 H2O + 0.324 ATP + 2 GTP → 0.324 ADP + 2 GDP + 2.324 phosphate + 3.324 H(+) + tRNA(Sec) in the cytosol. Selenoprotein synthesis, encoded by TMUE_3000013500.
- ⇌ a peptide in the cytosol. WBPTMR0842, encoded by no_gene_association.
- ⇌ dolichyl diphosphate in the cytosol. dolichyl diphosphate, encoded by no_gene_association.
- ⇌ 1,5-bis(diphospho)-1D-myo-inositol 2,3,4,6-tetrakisphosphate in the cytosol. 1,5-bis(diphospho)-1D-myo-inositol_2,3,4,6-tetrakisphosphate sink, encoded by no_gene_association.
- ⇌ (4aS,6R)-4a-hydroxy-L-erythro-5,6,7,8-tetrahydrobiopterin in the cytosol. (4aS,6R)-4a-hydroxy-L-erythro-5,6,7,8-tetrahydrobiopterin Sink, encoded by no_gene_association.
- ⇌ thymine in the cytosol. thymine Sink, encoded by no_gene_association.
- ⇌ trans-4-hydroxy-L-proline in the cytosol. trans-4-hydroxy-L-proline Sink, encoded by no_gene_association.
- a triacyl-sn-glycerol → in the cytosol. a triacyl-sn-glycerol sink, encoded by no_gene_association.
- N(omega)-phospho-L-arginine → in the cytosol. N(omega)-phospho-L-arginine_c sink, encoded by no_gene_association.
- 1-O-(1Z-alkenyl)-2-acyl-sn-glycerol → in the cytosol. 1-O-(1Z-alkenyl)-2-acyl-sn-glycerol sink, encoded by no_gene_association.
- docosanoyl-CoA → in the cytosol. docosanoyl-CoA sink, encoded by no_gene_association.
- sphing-4-enine 1-phosphate → phosphoethanolamine + (2E)-hexadecenal in the cytosol. RHEA:33507 (EC 4.1.2.27), encoded by TMUE_3000014786.
- UDP-alpha-D-glucose + L-tyrosyl-[glycogenin] → alpha-D-glucosyl-L-tyrosyl-[glycogenin] + UDP + H(+) in the cytosol. RHEA:23360 (EC 2.4.1.186), encoded by TMUE_3000012426.
- phosphate + [(1→4)-alpha-D-glucosyl](n) → alpha-D-glucose 1-phosphate in the cytosol. RHEA:41732 (EC 2.4.1.1), encoded by TMUE_3000011604 or TMUE_3000013301.
- GDP-D-glucose + phosphate ⇌ GDP + H(+) + alpha-D-glucose 1-phosphate in the cytosol. RHEA:30387 (EC 2.7.7.69, 2.7.7.78), encoded by TMUE_3000014280.
- GTP + H(+) + alpha-D-glucose 1-phosphate ⇌ GDP-D-glucose + diphosphate in the cytosol. RHEA:30387 (EC 2.7.7.69, 2.7.7.78), encoded by TMUE_3000014499.
- L-tyrosyl → in the cytosol. L-tyrosyl demand, encoded by no_gene_association.
- H2O [cytosol] + ATP [cytosol] + K(+) [extracellular Space] + Na(+) [cytosol] ⇌ ADP [cytosol] + phosphate [cytosol] + H(+) [cytosol] + K(+) [cytosol] + Na(+) [extracellular Space]. RHEA:18353 (EC 7.2.2.13), encoded by TMUE_2000008666 or TMUE_3000012743.
- Na(+) ⇌ in the extracellular Space. Sodium, encoded by no_gene_association.
- O2 + L-tryptophan + (6R)-L-erythro-5,6,7,8-tetrahydrobiopterin → (4aS,6R)-4a-hydroxy-L-erythro-5,6,7,8-tetrahydrobiopterin + 5-hydroxy-L-tryptophan in the cytosol. RHEA:16709 (EC 1.14.16.4), encoded by TMUE_3000011390.
- S-adenosyl-L-methionine + 2-methoxy-6-all-trans-nonaprenyl-1,4-benzoquinol → S-adenosyl-L-homocysteine + H(+) + 6-methoxy-3-methyl-2-all-trans-nonaprenyl-1,4-benzoquinol in the mitochondria. RHEA:44760 (EC 2.1.1.201), encoded by TMUE_2000006252.
- S-adenosyl-L-methionine + 3,4-dihydroxy-5-all-trans-nonaprenylbenzoate → S-adenosyl-L-homocysteine + H(+) + 3-methoxy-4-hydroxy-5-all-trans-nonaprenylbenzoate in the mitochondria. RHEA:44488 (EC 2.1.1.114), encoded by TMUE_0000000827 or TMUE_3000014867.
- 2-methylpropanoyl-CoA + FAD + H(+) → FADH2 + (2E)-2-methylpropenoyl-CoA in the mitochondria. RHEA:31099, encoded by TMUE_2000007044.
- 3-methylbutanoyl-CoA + FAD + H(+) → 3-methylbut-2-enoyl-CoA + FADH2 in the mitochondria. RHEA:12276 (EC 1.3.8.4), encoded by TMUE_3000014477.
- FAD + H(+) + 2-methylbutanoyl-CoA ⇌ (2E)-2-methylbutenoyl-CoA + FADH2 in the mitochondria. RHEA:43780 (EC 1.3.8.5), encoded by TMUE_3000011831 or TMUE_2000007044.
- ATP + CoA + methylmalonate ⇌ (R)-methylmalonyl-CoA + AMP + diphosphate in the mitochondria. KEGG:R03383 (EC 6.2.1.-), encoded by no_gene_association.
- ⇌ pyridoxal 5'-phosphate in the cytosol. pyridoxal 5-phosphate Sink, encoded by no_gene_association.
- acetyl-CoA + L-lysyl-[protein] ⇌ H(+) + CoA + N(6)-acetyl-L-lysyl-[protein] in the cytosol. RHEA:45948 (EC 2.3.1.48), encoded by TMUE_2000006237 or TMUE_2000009248 or TMUE_1000004140 or TMUE_1000004319 or TMUE_0000000795 or TMUE_0000001314 or TMUE_1000002755 or TMUE_1000003231 or TMUE_1000004349 or TMUE_1000004513 or TMUE_1000004171 or TMUE_1000004008 or TMUE_1000004998 or TMUE_3000012083 or TMUE_0000002281 or TMUE_2000008875 or TMUE_1000004008 or TMUE_2000009142.
- H2O + NAD(+) + N(6)-acetyl-L-lysyl-[protein] ⇌ nicotinamide + 2''-O-acetyl-ADP-D-ribose + L-lysyl-[protein] in the cytosol. RHEA:43636 (EC 2.3.1.286), encoded by TMUE_3000013824 or TMUE_3000010771 or TMUE_3000011841.